One subsystem of AGORA2 Plesiomonas shigelloides GN7, a genome-scale metabolic model of Plesiomonas shigelloides GN7, version 2.01: 23 reactions and 19 genes.
Reactions are grouped by the subsystem they have in other AGORA2 strains.

1. Carbamoyl-Phosphate Synthase (Glutamine-Hydrolysing), EC 6.3.5.5
   2 ATP + L-glutamine + H2O + Bicarbonate → 2 ADP + Carbamoyl phosphate + L-glutamate + 2 H+ + phosphate  (cytoplasm)
   Genes: Plesiomonas_shigelloides_GN7__.RAST.CDS.1003 and Plesiomonas_shigelloides_GN7__.RAST.CDS.1002

2. aspartate carbamoyltransferase, EC 2.1.3.2
   L-aspartate + Carbamoyl phosphate → N-Carbamoyl-L-aspartate + H+ + phosphate  (cytoplasm)
   Genes: Plesiomonas_shigelloides_GN7__.RAST.CDS.1249 or Plesiomonas_shigelloides_GN7__.RAST.CDS.1250

3. Dihydroorotase, EC 3.5.2.3
   (S)-dihydroorotate + H2O ⇌ N-Carbamoyl-L-aspartate + H+  (cytoplasm)
   Genes: Plesiomonas_shigelloides_GN7__.RAST.CDS.2311

4. CTP Synthase (Glutamine), EC 6.3.4.2
   ATP + L-glutamine + H2O + UTP → ADP + CTP + L-glutamate + 2 H+ + phosphate  (cytoplasm)
   Genes: Plesiomonas_shigelloides_GN7__.RAST.CDS.3431

5. dihydoorotic acid dehydrogenase (quinone8), EC 1.3.5.2
   (S)-dihydroorotate + Ubiquinone-8 → Orotate + Ubiquinol-8  (cytoplasm)
   Genes: Plesiomonas_shigelloides_GN7__.RAST.CDS.3186

6. Orotidine-5-phosphate pyrophosphate phosphoribosyltransferase, EC 2.4.2.10
   Orotate + 5-Phospho-alpha-D-ribose 1-diphosphate → Orotidine 5-phosphate + Diphosphate  (cytoplasm)
   Genes: Plesiomonas_shigelloides_GN7__.RAST.CDS.1544

7. Orotidine-5-Phosphate Decarboxylase, EC 4.1.1.23
   H+ + Orotidine 5-phosphate → CO2 + UMP  (cytoplasm)
   Genes: Plesiomonas_shigelloides_GN7__.RAST.CDS.738

8. dihydroorotic acid (menaquinone-8), EC 1.3.5.2
   (S)-dihydroorotate + Menaquinone 8 → Menaquinol 8 + Orotate  (cytoplasm)
   Genes: Plesiomonas_shigelloides_GN7__.RAST.CDS.3186

9. Uridine Kinase (ATP:Uridine), EC 2.7.1.213, 2.7.1.48
   ATP + Uridine → ADP + H+ + UMP  (cytoplasm)
   Genes: Plesiomonas_shigelloides_GN7__.RAST.CDS.2337

10. cytidine kinase (dCTP:Cytidine), EC 2.7.1.48
   Cytidine + dCTP → CMP + dCDP + H+  (cytoplasm)
   Genes: Plesiomonas_shigelloides_GN7__.RAST.CDS.2337

11. cytidine kinase (dUTP:Cytidine), EC 2.7.1.48
   Cytidine + dUTP → CMP + dUDP + H+  (cytoplasm)
   Genes: Plesiomonas_shigelloides_GN7__.RAST.CDS.2337

12. cytidine kinase (dATP:Cytidine), EC 2.7.1.48
   Cytidine + dATP → CMP + dADP + H+  (cytoplasm)
   Genes: Plesiomonas_shigelloides_GN7__.RAST.CDS.2337

13. cytidine kinase (dGTP:Cytidine), EC 2.7.1.48
   Cytidine + dGTP → CMP + dGDP + H+  (cytoplasm)
   Genes: Plesiomonas_shigelloides_GN7__.RAST.CDS.2337

14. cytidine kinase (dTTP:Cytidine), EC 2.7.1.48
   Cytidine + dTTP → CMP + dTDP + H+  (cytoplasm)
   Genes: Plesiomonas_shigelloides_GN7__.RAST.CDS.2337

15. uridine kinase (GTP:Uridine), EC 2.7.1.48
   GTP + Uridine → GDP + H+ + UMP  (cytoplasm)
   Genes: Plesiomonas_shigelloides_GN7__.RAST.CDS.2337

16. uridine kinase (ITP:Uridine), EC 2.7.1.48
   ITP(3-) + Uridine → H+ + IDP(3-) + UMP  (cytoplasm)
   Genes: Plesiomonas_shigelloides_GN7__.RAST.CDS.2337

17. uridine kinase (UTP:Uridine), EC 2.7.1.48
   Uridine + UTP → H+ + UDP + UMP  (cytoplasm)
   Genes: Plesiomonas_shigelloides_GN7__.RAST.CDS.2337

18. uridine kinase (dCTP:Uridine), EC 2.7.1.48
   dCTP + Uridine → dCDP + H+ + UMP  (cytoplasm)
   Genes: Plesiomonas_shigelloides_GN7__.RAST.CDS.2337

19. uridine kinase (dUTP:Uridine), EC 2.7.1.48
   dUTP + Uridine → dUDP + H+ + UMP  (cytoplasm)
   Genes: Plesiomonas_shigelloides_GN7__.RAST.CDS.2337

20. uridine kinase (dATP:Uridine), EC 2.7.1.48
   dATP + Uridine → dADP + H+ + UMP  (cytoplasm)
   Genes: Plesiomonas_shigelloides_GN7__.RAST.CDS.2337

21. uridine kinase (dGTP:Uridine), EC 2.7.1.48
   dGTP + Uridine → dGDP + H+ + UMP  (cytoplasm)
   Genes: Plesiomonas_shigelloides_GN7__.RAST.CDS.2337

22. uridine kinase (dTTP:Uridine), EC 2.7.1.48
   dTTP + Uridine → dTDP + H+ + UMP  (cytoplasm)
   Genes: Plesiomonas_shigelloides_GN7__.RAST.CDS.2337

23. yUMP synthetase, EC 4.2.1.70
   alpha-D-Ribose 5-phosphate + uracil ⇌ H2O + Pseudouridine 5-phosphate  (cytoplasm)
   Genes: (Plesiomonas_shigelloides_GN7__.RAST.CDS.1452 and Plesiomonas_shigelloides_GN7__.RAST.CDS.1016) or (Plesiomonas_shigelloides_GN7__.RAST.CDS.2198 and Plesiomonas_shigelloides_GN7__.RAST.CDS.2378 and Plesiomonas_shigelloides_GN7__.RAST.CDS.1679 and (Plesiomonas_shigelloides_GN7__.RAST.CDS.378 or Plesiomonas_shigelloides_GN7__.RAST.CDS.1762) and Plesiomonas_shigelloides_GN7__.RAST.CDS.874 and Plesiomonas_shigelloides_GN7__.RAST.CDS.2330)

Subsystem: Pyrimidine synthesis